Organism: Mus musculus (translated from human by orthology)
Evidence: text mining, prediction, high-throughput screens or automatic expansion of pathway diagrams; not curated as such by hand

Text-mined or predicted regulation:
Transcription factors without a cited paper, each regulates transcription of [this gene product]: Ctcf [ARACNe-GTEx, PAZAR, DoRothEA confidence D]; E2f1, E2f4, Tal1 [ENCODE-proximal]; Fos, Hnf4a, Mitf, Tfap2c, Znf263 [PAZAR, DoRothEA confidence D]; Gata2 [HOCOMOCO, PAZAR, DoRothEA confidence C]

Target: Dnajc9
Identifier: Q91WN1
Protein name: DnaJ homolog subfamily C member 9